RPS26: predicted functional interactions
Reactome functional interaction network. Organism: Homo sapiens.

RPS26 has a predicted functional interaction (classifier score) with DRG1 (0.89), EEF1B2 (0.89), EIF1 (0.93), EIF1B (0.89), EIF2D (0.89), EIF3CL (0.96), EIF5A (0.94), RACK1 (0.96), RPL10L (0.99), RPL22L1 (0.93), RPL26L1 (0.99), RPL36AL (0.99), RPL39L (0.96), RPL3L (0.95), RPLP0P6 (0.98), RPS10P5 (0.95), RPS27L (0.93), RPS4Y2 (0.96), SERBP1 (0.91), TSR2 (0.91).